Photodynamic therapy-induced unfolded protein response
Pan troglodytes pathway, WikiPathways WP3613
This pathway was inferred from Homo sapiens pathway WP3613.gpml (WP3613_r137769) with a 97.0% conversion rate.
Classified as: cancer; altered regulatory pathway

Photodynamic therapy may induce a proteotoxic stress response mediated by transcription factors heat shock factor 1 (HSF1), X-box binding protein 1 (XBP1), activating transcription factor (ATF) 6, and ATF4.


Proteins on this pathway have targeted assays available via the CPTAC Assay Portal.

How the pathway is wired (the order is not curated; it follows the arrows of the diagram):
1. EIF2AK3 leads to NFE2L2
2. EIF2AK3 leads to EIF2A
3. EIF2A leads to ATF4 [nucleus]
4. ATF4 [nucleus] leads to (DNAJC3, DNAJB9, ASNS, DNAJB11, SULT1E1, NARS1, ATF3, DDIT3, BBC3, PPP1R15A, BCL2L11, TRIB3, WARS1)
5. ATF6 leads to ATF6 [nucleus]
6. ATF6 [nucleus] leads to (XBP1, HSP90B1, ERP27, CALR, DDIT3, HSPA5)
7. ERN1 leads to XBP1 [nucleus]
8. XBP1 [nucleus] leads to (UBE2E1, DNAJB9, PDIA6, EDEM1, XBP1, ATF6, HSPA5)

Also drawn, without a connecting line: HSPA5 [nucleus]

Members (27): UBE2E1, DNAJB9, XBP1, PDIA6, EDEM1, NFE2L2, ATF4, EIF2A, ATF6, HSPA5, ERN1, EIF2AK3, HSP90B1, ERP27, CALR, DDIT3, DNAJC3, ASNS, DNAJB11, SULT1E1, NARS1, ATF3, BBC3, PPP1R15A, BCL2L11, TRIB3, WARS1

Diagram labels: Proteotoxic stress; Gene transcription
References:
- Broekgaarden M et al. (2015) Tumor cell survival pathways activated by photodynamic therapy: a molecular basis for pharmacological inhibition strategies. Cancer Metastasis Rev. PMID 26516076
- Weijer R et al. (2015) Low-power photodynamic therapy induces survival signaling in perihilar cholangiocarcinoma cells. BMC Cancer. PMID 26705830